Organism: Homo sapiens

Predicted complexes listed under this subunit:
- [this subunit], GSX1 [hu.MAP3]
- OR1M1, [this subunit], GSX1 [hu.MAP3]
- E2F8, ANXA5, OR1M1, [this subunit], GSX1 [hu.MAP3]

Subunit: DPH5